# Tbrg4
Organism: Mus musculus (translated from human by orthology)
Identifier: Q91YM4
Protein name: FAST kinase domain-containing protein 4

Regulation collected from pathway and interaction resources:
- Binding partners, no direction known: Fam114a2 [HuRI, IntAct; PMID 32296183]; Ptn [HPRD, SPIKE; PMID 16169070, 16713569]